Organism: Salix purpurea
Source: PlantRegMap
Method: promoter scan with the factor's binding motif, no further support

Genes with the motif in their promoter (1334):
SapurV1A.0733s0120, SapurV1A.0140s0210, SapurV1A.2445s0010, SapurV1A.2355s0010, SapurV1A.0757s0040, SapurV1A.5725s0010, SapurV1A.1196s0010, SapurV1A.1360s0120, SapurV1A.0367s0140, SapurV1A.0715s0060, SapurV1A.0173s0010, SapurV1A.0316s0250, SapurV1A.2617s0010, SapurV1A.0210s0040, SapurV1A.0129s0530, SapurV1A.0018s0920, SapurV1A.0133s0180, SapurV1A.0436s0110, SapurV1A.0151s0290, SapurV1A.0225s0040, SapurV1A.4388s0020, SapurV1A.0046s0280, SapurV1A.0091s0290, SapurV1A.0145s0340, SapurV1A.0210s0120,
SapurV1A.0126s0320, SapurV1A.0497s0040, SapurV1A.1739s0070, SapurV1A.0499s0100, SapurV1A.0425s0210, SapurV1A.0137s0090, SapurV1A.0020s0040, SapurV1A.1143s0070, SapurV1A.0199s0060, SapurV1A.0152s0160, SapurV1A.0191s0020, SapurV1A.3117s0020, SapurV1A.0237s0400, SapurV1A.5776s0010, SapurV1A.0625s0170, SapurV1A.0414s0010, SapurV1A.0711s0070, SapurV1A.0681s0050, SapurV1A.1672s0010, SapurV1A.0038s0920, SapurV1A.1257s0080, SapurV1A.0495s0050, SapurV1A.4008s0010, SapurV1A.0846s0180, SapurV1A.0221s0010,
SapurV1A.0604s0180, SapurV1A.0413s0110, SapurV1A.0068s0540, SapurV1A.0149s0160, SapurV1A.2662s0030, SapurV1A.2815s0020, SapurV1A.0593s0140, SapurV1A.0083s0520, SapurV1A.0021s0770, SapurV1A.1209s0110, SapurV1A.0069s0370, SapurV1A.0452s0080, SapurV1A.0586s0140, SapurV1A.0191s0170, SapurV1A.0602s0190, SapurV1A.1449s0060, SapurV1A.0157s0010, SapurV1A.0011s0260, SapurV1A.0406s0270, SapurV1A.0252s0140, SapurV1A.0010s0780, SapurV1A.1105s0130, SapurV1A.0109s0020, SapurV1A.1719s0040, SapurV1A.0177s0170,
SapurV1A.2704s0010, SapurV1A.1347s0030, SapurV1A.0047s0260, SapurV1A.0028s0730, SapurV1A.3957s0020, SapurV1A.0124s0400, SapurV1A.0248s0130, SapurV1A.0226s0360, SapurV1A.1150s0150, SapurV1A.0128s0360, SapurV1A.0320s0100, SapurV1A.0325s0240, SapurV1A.0096s0440, SapurV1A.1149s0050, SapurV1A.2541s0020, SapurV1A.0215s0440, SapurV1A.0534s0070, SapurV1A.1165s0040, SapurV1A.1050s0020, SapurV1A.0003s0120, SapurV1A.0698s0070, SapurV1A.3041s0010, SapurV1A.0005s1070, SapurV1A.0398s0140, SapurV1A.0048s0010,
SapurV1A.0085s0180, SapurV1A.0806s0250, SapurV1A.0163s0390, SapurV1A.0085s0460, SapurV1A.1530s0040, SapurV1A.0553s0110, SapurV1A.0160s0030, SapurV1A.0110s0110, SapurV1A.1701s0030, SapurV1A.0032s0090, SapurV1A.0040s0210, SapurV1A.0033s0220, SapurV1A.0150s0020, SapurV1A.0021s0670, SapurV1A.0052s0220, SapurV1A.0205s0200, SapurV1A.0059s0400, SapurV1A.0544s0070, SapurV1A.0130s0360, SapurV1A.0598s0060, SapurV1A.0525s0130, SapurV1A.0989s0010, SapurV1A.2694s0010, SapurV1A.0165s0140, SapurV1A.0229s0080,
SapurV1A.0038s0420, SapurV1A.0199s0300, SapurV1A.1412s0070, SapurV1A.0609s0190, SapurV1A.0080s0310, SapurV1A.0671s0080, SapurV1A.0057s0190, SapurV1A.0037s0370, SapurV1A.0192s0320, SapurV1A.0149s0290, SapurV1A.0510s0220, SapurV1A.0289s0380, SapurV1A.0094s0060, SapurV1A.0514s0130, SapurV1A.0226s0350, SapurV1A.0051s0540, SapurV1A.0870s0040, SapurV1A.0001s0770, SapurV1A.0115s0220, SapurV1A.3362s0020, SapurV1A.0124s0500, SapurV1A.0001s0570, SapurV1A.0011s0840, SapurV1A.0469s0170, SapurV1A.0149s0560,
SapurV1A.0329s0180, SapurV1A.0162s0130, SapurV1A.0619s0160, SapurV1A.2016s0020, SapurV1A.0079s0250, SapurV1A.0460s0110, SapurV1A.0330s0140, SapurV1A.0483s0080, SapurV1A.0270s0210, SapurV1A.0775s0050, SapurV1A.0826s0010, SapurV1A.0155s0250, SapurV1A.1844s0010, SapurV1A.0476s0040, SapurV1A.0227s0010, SapurV1A.1926s0030, SapurV1A.0442s0060, SapurV1A.0312s0250, SapurV1A.0347s0240, SapurV1A.0155s0040, SapurV1A.0022s0270, SapurV1A.0020s0450, SapurV1A.0198s0340, SapurV1A.0302s0160, SapurV1A.0027s0900,
SapurV1A.0136s0390, SapurV1A.0080s0290, SapurV1A.1571s0080, SapurV1A.0456s0260, SapurV1A.0424s0050, SapurV1A.3907s0010, SapurV1A.1349s0060, SapurV1A.1703s0030, SapurV1A.0013s0010, SapurV1A.0020s0640, SapurV1A.0053s0710, SapurV1A.0649s0140, SapurV1A.0009s0060, SapurV1A.2265s0030, SapurV1A.4639s0020, SapurV1A.0569s0170, SapurV1A.1227s0010, SapurV1A.0019s0080, SapurV1A.0662s0190, SapurV1A.0122s0560, SapurV1A.0160s0040, SapurV1A.1095s0020, SapurV1A.0053s0350, SapurV1A.0149s0480, SapurV1A.0254s0210,
SapurV1A.0021s0380, SapurV1A.2841s0030, SapurV1A.0245s0010, SapurV1A.2549s0030, SapurV1A.0050s0240, SapurV1A.1073s0040, SapurV1A.0311s0080, SapurV1A.0093s0540, SapurV1A.3019s0010, SapurV1A.0423s0200, SapurV1A.1162s0120, SapurV1A.0135s0210, SapurV1A.0374s0320, SapurV1A.1051s0030, SapurV1A.0104s0320, SapurV1A.0682s0080, SapurV1A.0102s0010, SapurV1A.1389s0020, SapurV1A.1278s0050, SapurV1A.0740s0040, SapurV1A.0050s0580, SapurV1A.0141s0290, SapurV1A.0020s0050, SapurV1A.0359s0150, SapurV1A.0088s0050,
SapurV1A.0360s0090, SapurV1A.0308s0210, SapurV1A.0025s0040, SapurV1A.0815s0030, SapurV1A.0299s0300, SapurV1A.1114s0070, SapurV1A.0080s0300, SapurV1A.1839s0060, SapurV1A.0186s0160, SapurV1A.0005s0910, SapurV1A.0978s0070, SapurV1A.0777s0080, SapurV1A.0788s0100, SapurV1A.0626s0160, SapurV1A.0643s0040, SapurV1A.0243s0240, SapurV1A.0001s0280, SapurV1A.0040s0050, SapurV1A.0025s0280, SapurV1A.0922s0010, SapurV1A.0442s0050, SapurV1A.0111s0040, SapurV1A.0101s0190, SapurV1A.0170s0020, SapurV1A.1023s0060,
SapurV1A.0053s0670, SapurV1A.0933s0120, SapurV1A.2041s0030, SapurV1A.0126s0120, SapurV1A.0038s0170, SapurV1A.0345s0290, SapurV1A.0950s0010, SapurV1A.1182s0010, SapurV1A.0822s0080, SapurV1A.1271s0090, SapurV1A.0003s0650, SapurV1A.0053s0100, SapurV1A.2845s0020, SapurV1A.0153s0150, SapurV1A.0658s0030, SapurV1A.0039s0260, SapurV1A.0657s0140, SapurV1A.0124s0540, SapurV1A.3052s0020, SapurV1A.1258s0110, SapurV1A.2306s0020, SapurV1A.0046s0330, SapurV1A.0037s0220, SapurV1A.0060s0740, SapurV1A.1430s0010,
SapurV1A.0003s0200, SapurV1A.0037s0300, SapurV1A.0131s0050, SapurV1A.2556s0010, SapurV1A.0275s0160, SapurV1A.0586s0120, SapurV1A.0056s0560, SapurV1A.1648s0060, SapurV1A.0191s0040, SapurV1A.5639s0010, SapurV1A.1249s0090, SapurV1A.0043s0330, SapurV1A.0041s0160, SapurV1A.2248s0020, SapurV1A.0363s0210, SapurV1A.0041s0490, SapurV1A.0199s0350, SapurV1A.0531s0060, SapurV1A.0062s0100, SapurV1A.0164s0020, SapurV1A.0107s0200, SapurV1A.0350s0040, SapurV1A.0800s0140, SapurV1A.2581s0020, SapurV1A.0234s0030,
SapurV1A.0559s0090, SapurV1A.1504s0030, SapurV1A.1396s0020, SapurV1A.0058s0640, SapurV1A.0140s0280, SapurV1A.0505s0080, SapurV1A.0768s0030, SapurV1A.0124s0420, SapurV1A.0310s0050, SapurV1A.0113s0130, SapurV1A.0371s0370, SapurV1A.0010s0360, SapurV1A.0804s0110, SapurV1A.5844s0010, SapurV1A.0074s0150, SapurV1A.0237s0140, SapurV1A.1274s0070, SapurV1A.0253s0240, SapurV1A.0118s0010, SapurV1A.1026s0010, SapurV1A.1147s0020, SapurV1A.2742s0030, SapurV1A.0053s0180, SapurV1A.1355s0030, SapurV1A.0360s0200,
SapurV1A.0161s0010, SapurV1A.0174s0220, SapurV1A.1318s0030, SapurV1A.1168s0070, SapurV1A.0044s0040, SapurV1A.0377s0140, SapurV1A.1770s0010, SapurV1A.0708s0160, SapurV1A.1383s0130, SapurV1A.0675s0140, SapurV1A.1604s0010, SapurV1A.0089s0290, SapurV1A.0010s0210, SapurV1A.0283s0250, SapurV1A.1519s0040, SapurV1A.0898s0070, SapurV1A.2354s0020, SapurV1A.0419s0270, SapurV1A.5616s0010, SapurV1A.0022s0660, SapurV1A.0004s0760, SapurV1A.3049s0010, SapurV1A.0058s0480, SapurV1A.0017s0710, SapurV1A.0725s0050,
SapurV1A.0122s0160, SapurV1A.0187s0400, SapurV1A.0073s0220, SapurV1A.0469s0070, SapurV1A.2810s0010, SapurV1A.0720s0160, SapurV1A.1355s0110, SapurV1A.0150s0120, SapurV1A.2722s0040, SapurV1A.0537s0010, SapurV1A.0261s0220, SapurV1A.3021s0010, SapurV1A.0339s0020, SapurV1A.0710s0050, SapurV1A.0770s0120, SapurV1A.0094s0270, SapurV1A.0100s0290, SapurV1A.0188s0030, SapurV1A.0974s0080, SapurV1A.0377s0150, SapurV1A.1615s0080, SapurV1A.0592s0150, SapurV1A.0010s0930, SapurV1A.0726s0180, SapurV1A.0495s0010,
SapurV1A.0063s0370, SapurV1A.0095s0040, SapurV1A.0726s0150, SapurV1A.4372s0020, SapurV1A.0014s0900, SapurV1A.0504s0080, SapurV1A.1466s0070, SapurV1A.2162s0020, SapurV1A.2968s0020, SapurV1A.0144s0090, SapurV1A.3063s0010, SapurV1A.0093s0450, SapurV1A.0836s0010, SapurV1A.1196s0070, SapurV1A.0004s1300, SapurV1A.0016s0120, SapurV1A.2376s0020, SapurV1A.2108s0030, SapurV1A.1162s0060, SapurV1A.0660s0040, SapurV1A.0012s0580, SapurV1A.0192s0290, SapurV1A.0169s0240, SapurV1A.0477s0130, SapurV1A.0599s0050,
SapurV1A.0056s0220, SapurV1A.0961s0070, SapurV1A.0128s0010, SapurV1A.0213s0350, SapurV1A.0974s0110, SapurV1A.0679s0020, SapurV1A.1501s0040, SapurV1A.3355s0010, SapurV1A.0072s0290, SapurV1A.0027s0330, SapurV1A.1686s0090, SapurV1A.0051s0480, SapurV1A.1144s0020, SapurV1A.0048s0730, SapurV1A.0704s0110, SapurV1A.0076s0490, SapurV1A.1839s0030, SapurV1A.0106s0090, SapurV1A.0091s0170, SapurV1A.0224s0010, SapurV1A.0048s0520, SapurV1A.0320s0130, SapurV1A.0598s0010, SapurV1A.0152s0310, SapurV1A.0059s0620,
SapurV1A.0039s0710, SapurV1A.0551s0050, SapurV1A.0463s0140, SapurV1A.1199s0020, SapurV1A.1578s0010, SapurV1A.2455s0010, SapurV1A.5331s0010, SapurV1A.0185s0010, SapurV1A.0655s0160, SapurV1A.0896s0010, SapurV1A.0025s0020, SapurV1A.4668s0010, SapurV1A.4388s0010, SapurV1A.0087s0080, SapurV1A.0176s0350, SapurV1A.0946s0050, SapurV1A.0057s0380, SapurV1A.1773s0060, SapurV1A.0100s0210, SapurV1A.1671s0090, SapurV1A.6089s0010, SapurV1A.0925s0070, SapurV1A.0325s0050, SapurV1A.0004s0220, SapurV1A.1573s0080,
SapurV1A.0850s0130, SapurV1A.0019s1060, SapurV1A.3767s0010, SapurV1A.1890s0020, SapurV1A.0527s0040, SapurV1A.1668s0010, SapurV1A.0332s0140, SapurV1A.1183s0050, SapurV1A.0008s0960, SapurV1A.0231s0230, SapurV1A.0001s0410, SapurV1A.0108s0030, SapurV1A.0184s0180, SapurV1A.0455s0040, SapurV1A.5148s0010, SapurV1A.0494s0120, SapurV1A.0856s0090, SapurV1A.0278s0120, SapurV1A.0696s0060, SapurV1A.1292s0050, SapurV1A.0021s0730, SapurV1A.0469s0010, SapurV1A.0091s0010, SapurV1A.0314s0320, SapurV1A.0206s0150,
SapurV1A.0233s0190, SapurV1A.0643s0160, SapurV1A.1787s0010, SapurV1A.0104s0030, SapurV1A.4639s0010, SapurV1A.0071s0610, SapurV1A.0161s0040, SapurV1A.0045s0030, SapurV1A.0611s0080, SapurV1A.0123s0460, SapurV1A.2439s0020, SapurV1A.0024s0880, SapurV1A.1030s0030, SapurV1A.0424s0010, SapurV1A.1334s0040, SapurV1A.0114s0160, SapurV1A.4137s0020, SapurV1A.0099s0010, SapurV1A.0653s0020, SapurV1A.0110s0290, SapurV1A.0957s0010, SapurV1A.0002s0270, SapurV1A.0103s0110, SapurV1A.0797s0020, SapurV1A.0088s0040,
SapurV1A.1961s0010, SapurV1A.1866s0020, SapurV1A.0032s0720, SapurV1A.0149s0250, SapurV1A.0001s0990, SapurV1A.0398s0170, SapurV1A.0013s0990, SapurV1A.1066s0010, SapurV1A.0042s0460, SapurV1A.0068s0410, SapurV1A.0412s0140, SapurV1A.0122s0540, SapurV1A.0044s0660, SapurV1A.0379s0310, SapurV1A.2685s0010, SapurV1A.0352s0140, SapurV1A.0099s0040, SapurV1A.1151s0120, SapurV1A.0603s0030, SapurV1A.0220s0460, SapurV1A.2150s0010, SapurV1A.0513s0030, SapurV1A.0490s0240, SapurV1A.0289s0330, SapurV1A.0273s0030,
SapurV1A.0127s0180, SapurV1A.3400s0020, SapurV1A.0266s0200, SapurV1A.2968s0010, SapurV1A.0062s0400, SapurV1A.0150s0040, SapurV1A.0297s0190, SapurV1A.0560s0030, SapurV1A.0175s0270, SapurV1A.1385s0040, SapurV1A.0184s0160, SapurV1A.1401s0010, SapurV1A.0021s0290, SapurV1A.2094s0010, SapurV1A.0474s0240, SapurV1A.3081s0020, SapurV1A.0209s0090, SapurV1A.0580s0120, SapurV1A.0307s0160, SapurV1A.1810s0030, SapurV1A.0451s0280, SapurV1A.0344s0260, SapurV1A.0004s1160, SapurV1A.0053s0530, SapurV1A.0087s0090,
SapurV1A.0115s0300, SapurV1A.0089s0410, SapurV1A.0038s0430, SapurV1A.2856s0010, SapurV1A.0753s0060, SapurV1A.2552s0010, SapurV1A.0722s0080, SapurV1A.0593s0070, SapurV1A.0272s0220, SapurV1A.0822s0070, SapurV1A.0220s0170, SapurV1A.1218s0110, SapurV1A.0032s0550, SapurV1A.1729s0070, SapurV1A.0089s0360, SapurV1A.0101s0010, SapurV1A.0344s0280, SapurV1A.1183s0080, SapurV1A.0469s0130, SapurV1A.0658s0050, SapurV1A.0007s0180, SapurV1A.0989s0030, SapurV1A.0172s0200, SapurV1A.0082s0470, SapurV1A.1568s0060,
SapurV1A.0301s0030, SapurV1A.2186s0030, SapurV1A.1934s0060, SapurV1A.0699s0260, SapurV1A.3666s0010, SapurV1A.0045s0570, SapurV1A.0647s0100, SapurV1A.0044s0690, SapurV1A.1038s0070, SapurV1A.1723s0070, SapurV1A.0166s0380, SapurV1A.1846s0010, SapurV1A.0038s0540, SapurV1A.3775s0020, SapurV1A.0031s0300, SapurV1A.0708s0220, SapurV1A.0039s0280, SapurV1A.0489s0210, SapurV1A.0165s0120, SapurV1A.0453s0010, SapurV1A.0957s0140, SapurV1A.0189s0170, SapurV1A.0254s0080, SapurV1A.0754s0030, SapurV1A.0621s0090,
SapurV1A.0011s0500, SapurV1A.0475s0030, SapurV1A.1757s0010, SapurV1A.0003s0510, SapurV1A.0010s0630, SapurV1A.1617s0100, SapurV1A.0911s0080, SapurV1A.0028s0610, SapurV1A.0124s0140, SapurV1A.0008s0160, SapurV1A.1122s0060, SapurV1A.0060s0310, SapurV1A.0136s0060, SapurV1A.0469s0160, SapurV1A.0667s0100, SapurV1A.0001s1960, SapurV1A.0168s0050, SapurV1A.0354s0050, SapurV1A.0243s0150, SapurV1A.0054s0050, SapurV1A.0798s0050, SapurV1A.2336s0020, SapurV1A.0447s0020, SapurV1A.1355s0090, SapurV1A.0023s0200,
SapurV1A.0590s0020, SapurV1A.0524s0060, SapurV1A.0019s0570, SapurV1A.0243s0260, SapurV1A.0459s0120, SapurV1A.0226s0210, SapurV1A.1156s0130, SapurV1A.1178s0040, SapurV1A.2611s0010, SapurV1A.0056s0700, SapurV1A.0549s0020, SapurV1A.0027s0930, SapurV1A.2957s0010, SapurV1A.0271s0180, SapurV1A.2443s0020, SapurV1A.1508s0060, SapurV1A.1601s0040, SapurV1A.0919s0070, SapurV1A.0125s0180, SapurV1A.1846s0060, SapurV1A.0303s0070, SapurV1A.0021s0950, SapurV1A.0323s0180, SapurV1A.1839s0050, SapurV1A.0942s0110,
SapurV1A.0279s0310, SapurV1A.0025s0080, SapurV1A.0665s0010, SapurV1A.0657s0060, SapurV1A.1594s0030, SapurV1A.1573s0060, SapurV1A.0117s0030, SapurV1A.0167s0210, SapurV1A.0001s2000, SapurV1A.2093s0010, SapurV1A.0553s0090, SapurV1A.0009s0980, SapurV1A.0921s0080, SapurV1A.0966s0030, SapurV1A.0362s0300, SapurV1A.0080s0030, SapurV1A.2526s0020, SapurV1A.0017s0310, SapurV1A.0065s0130, SapurV1A.0214s0290, SapurV1A.0641s0070, SapurV1A.0398s0150, SapurV1A.0276s0120, SapurV1A.0013s0650, SapurV1A.0327s0190,
SapurV1A.0557s0290, SapurV1A.0041s0050, SapurV1A.0007s0900, SapurV1A.0056s0610, SapurV1A.0429s0110, SapurV1A.0032s0700, SapurV1A.0240s0140, SapurV1A.0042s0780, SapurV1A.2176s0020, SapurV1A.0485s0090, SapurV1A.0245s0130, SapurV1A.0379s0140, SapurV1A.0101s0090, SapurV1A.0464s0250, SapurV1A.0125s0250, SapurV1A.1145s0060, SapurV1A.0004s0880, SapurV1A.0113s0260, SapurV1A.0377s0030, SapurV1A.0871s0010, SapurV1A.0038s0400, SapurV1A.1655s0050, SapurV1A.0069s0200, SapurV1A.0130s0230, SapurV1A.0128s0030,
SapurV1A.0871s0110, SapurV1A.0072s0620, SapurV1A.0154s0130, SapurV1A.1107s0030, SapurV1A.0029s0430, SapurV1A.1118s0140, SapurV1A.0032s0330, SapurV1A.0024s0840, SapurV1A.3719s0030, SapurV1A.1962s0010, SapurV1A.0881s0010, SapurV1A.0021s0550, SapurV1A.0104s0340, SapurV1A.0514s0040, SapurV1A.0570s0010, SapurV1A.6676s0010, SapurV1A.0305s0070, SapurV1A.0933s0050, SapurV1A.0651s0080, SapurV1A.1780s0010, SapurV1A.0055s0300, SapurV1A.0014s1070, SapurV1A.3852s0010, SapurV1A.2125s0010, SapurV1A.1299s0010,
SapurV1A.0317s0040, SapurV1A.1877s0040, SapurV1A.1156s0150, SapurV1A.0271s0290, SapurV1A.0552s0050, SapurV1A.0407s0240, SapurV1A.0010s0130, SapurV1A.0607s0160, SapurV1A.0961s0010, SapurV1A.0221s0160, SapurV1A.0587s0200, SapurV1A.1308s0040, SapurV1A.0458s0030, SapurV1A.0401s0070, SapurV1A.5129s0010, SapurV1A.0309s0080, SapurV1A.0096s0370, SapurV1A.3003s0030, SapurV1A.1007s0040, SapurV1A.0302s0120, SapurV1A.0076s0370, SapurV1A.0832s0100, SapurV1A.0055s0340, SapurV1A.0250s0360, SapurV1A.2512s0030,
SapurV1A.1518s0030, SapurV1A.0001s1350, SapurV1A.0459s0100, SapurV1A.0036s0360, SapurV1A.0173s0240, SapurV1A.0794s0010, SapurV1A.0684s0150, SapurV1A.0925s0130, SapurV1A.1668s0050, SapurV1A.3891s0010, SapurV1A.1005s0030, SapurV1A.0578s0150, SapurV1A.1442s0030, SapurV1A.0085s0310, SapurV1A.0010s0500, SapurV1A.1336s0040, SapurV1A.0239s0210, SapurV1A.3352s0030, SapurV1A.0056s0520, SapurV1A.0171s0340, SapurV1A.0059s0120, SapurV1A.0553s0100, SapurV1A.1156s0170, SapurV1A.1573s0070, SapurV1A.1790s0050,
SapurV1A.0537s0070, SapurV1A.0045s0070, SapurV1A.0114s0190, SapurV1A.0251s0060, SapurV1A.0036s0300, SapurV1A.0666s0120, SapurV1A.0373s0120, SapurV1A.0123s0340, SapurV1A.1773s0040, SapurV1A.0613s0110, SapurV1A.3584s0010, SapurV1A.0773s0090, SapurV1A.1124s0160, SapurV1A.0176s0370, SapurV1A.2081s0010, SapurV1A.0949s0070, SapurV1A.0293s0050, SapurV1A.0751s0130, SapurV1A.0084s0110, SapurV1A.0108s0330, SapurV1A.2815s0010, SapurV1A.0468s0160, SapurV1A.0487s0170, SapurV1A.0550s0180, SapurV1A.1843s0030,
SapurV1A.0385s0040, SapurV1A.1797s0020, SapurV1A.0321s0010, SapurV1A.1017s0010, SapurV1A.1496s0060, SapurV1A.0035s0520, SapurV1A.0065s0420, SapurV1A.0070s0050, SapurV1A.0063s0500, SapurV1A.1297s0030, SapurV1A.0117s0020, SapurV1A.0359s0200, SapurV1A.0025s0880, SapurV1A.0104s0090, SapurV1A.0504s0160, SapurV1A.0206s0140, SapurV1A.0561s0050, SapurV1A.0021s0390, SapurV1A.0613s0140, SapurV1A.0152s0370, SapurV1A.0803s0060, SapurV1A.0034s0250, SapurV1A.0383s0060, SapurV1A.0700s0090, SapurV1A.0222s0400,
SapurV1A.0532s0140, SapurV1A.0399s0130, SapurV1A.0281s0070, SapurV1A.0292s0190, SapurV1A.1679s0010, SapurV1A.0005s0640, SapurV1A.3223s0010, SapurV1A.0903s0060, SapurV1A.1164s0110, SapurV1A.0312s0140, SapurV1A.0997s0080, SapurV1A.1429s0060, SapurV1A.1931s0020, SapurV1A.0394s0140, SapurV1A.0014s1090, SapurV1A.0003s0700, SapurV1A.0423s0120, SapurV1A.2872s0020, SapurV1A.0018s0320, SapurV1A.2489s0020, SapurV1A.0116s0060, SapurV1A.0785s0090, SapurV1A.1375s0020, SapurV1A.0006s1230, SapurV1A.0052s0770,
SapurV1A.0024s0890, SapurV1A.0140s0240, SapurV1A.0058s0270, SapurV1A.0030s0160, SapurV1A.2845s0030, SapurV1A.1790s0040, SapurV1A.0070s0690, SapurV1A.0001s1870, SapurV1A.0041s0590, SapurV1A.0054s0550, SapurV1A.0976s0160, SapurV1A.0792s0010, SapurV1A.5107s0020, SapurV1A.0009s0800, SapurV1A.2194s0010, SapurV1A.0043s0300, SapurV1A.0756s0070, SapurV1A.0407s0060, SapurV1A.0209s0140, SapurV1A.2548s0020, SapurV1A.4401s0010, SapurV1A.2030s0010, SapurV1A.0851s0010, SapurV1A.0493s0290, SapurV1A.3398s0020,
SapurV1A.0015s0970, SapurV1A.0130s0260, SapurV1A.0317s0060, SapurV1A.0288s0140, SapurV1A.1501s0060, SapurV1A.2443s0030, SapurV1A.0005s0170, SapurV1A.0350s0240, SapurV1A.0029s0820, SapurV1A.3092s0040, SapurV1A.0223s0340, SapurV1A.0307s0030, SapurV1A.0105s0120, SapurV1A.0043s0030, SapurV1A.0168s0380, SapurV1A.0066s0340, SapurV1A.0072s0450, SapurV1A.0285s0060, SapurV1A.0035s0550, SapurV1A.0425s0120, SapurV1A.0086s0020, SapurV1A.1129s0040, SapurV1A.0010s1210, SapurV1A.0394s0080, SapurV1A.0020s0430,
SapurV1A.1326s0040, SapurV1A.0016s1230, SapurV1A.0041s0190, SapurV1A.0469s0090, SapurV1A.0188s0540, SapurV1A.0784s0030, SapurV1A.0167s0130, SapurV1A.2003s0070, SapurV1A.0010s0800, SapurV1A.0639s0010, SapurV1A.0415s0090, SapurV1A.1868s0010, SapurV1A.0468s0220, SapurV1A.1734s0030, SapurV1A.0617s0070, SapurV1A.0081s0720, SapurV1A.1089s0050, SapurV1A.0625s0150, SapurV1A.0373s0010, SapurV1A.0260s0290, SapurV1A.1297s0020, SapurV1A.1296s0050, SapurV1A.0976s0060, SapurV1A.1820s0050, SapurV1A.0053s0200,
SapurV1A.0030s0180, SapurV1A.0471s0040, SapurV1A.1055s0070, SapurV1A.1145s0070, SapurV1A.0067s0240, SapurV1A.5631s0010, SapurV1A.0426s0040, SapurV1A.0014s0180, SapurV1A.2388s0010, SapurV1A.1251s0040, SapurV1A.0095s0420, SapurV1A.2144s0020, SapurV1A.0730s0080, SapurV1A.2707s0010, SapurV1A.0058s0410, SapurV1A.0429s0230, SapurV1A.0449s0300, SapurV1A.3543s0010, SapurV1A.0043s0590, SapurV1A.0373s0130, SapurV1A.0162s0310, SapurV1A.0045s0630, SapurV1A.1081s0060, SapurV1A.0233s0060, SapurV1A.0468s0210,
SapurV1A.1579s0090, SapurV1A.0125s0020, SapurV1A.1790s0030, SapurV1A.0092s0010, SapurV1A.1477s0030, SapurV1A.3015s0020, SapurV1A.0120s0220, SapurV1A.0607s0220, SapurV1A.0163s0210, SapurV1A.0365s0020, SapurV1A.0344s0110, SapurV1A.0087s0180, SapurV1A.0609s0200, SapurV1A.0019s1050, SapurV1A.0821s0030, SapurV1A.1087s0080, SapurV1A.0105s0340, SapurV1A.0014s0780, SapurV1A.0577s0230, SapurV1A.0018s0820, SapurV1A.0137s0220, SapurV1A.2962s0010, SapurV1A.0202s0170, SapurV1A.0042s0450, SapurV1A.0489s0030,
SapurV1A.0323s0170, SapurV1A.0114s0420, SapurV1A.0493s0260, SapurV1A.0030s0280, SapurV1A.1107s0060, SapurV1A.0375s0210, SapurV1A.0872s0020, SapurV1A.2838s0020, SapurV1A.0838s0140, SapurV1A.0666s0110, SapurV1A.5492s0010, SapurV1A.0650s0080, SapurV1A.0036s1190, SapurV1A.1482s0050, SapurV1A.0010s0860, SapurV1A.0309s0250, SapurV1A.0128s0380, SapurV1A.0105s0310, SapurV1A.0451s0260, SapurV1A.0114s0570, SapurV1A.0197s0200, SapurV1A.0841s0070, SapurV1A.0863s0130, SapurV1A.1999s0010, SapurV1A.0483s0120,
SapurV1A.0063s0360, SapurV1A.0415s0220, SapurV1A.0805s0130, SapurV1A.0018s0150, SapurV1A.0029s0060, SapurV1A.1134s0010, SapurV1A.1043s0020, SapurV1A.3163s0020, SapurV1A.0213s0250, SapurV1A.0307s0110, SapurV1A.0006s1020, SapurV1A.0557s0090, SapurV1A.0366s0090, SapurV1A.0492s0160, SapurV1A.5728s0010, SapurV1A.1694s0020, SapurV1A.0403s0110, SapurV1A.0750s0070, SapurV1A.0078s0410, SapurV1A.0644s0170, SapurV1A.1725s0030, SapurV1A.0013s0880, SapurV1A.0032s0580, SapurV1A.0887s0110, SapurV1A.0001s2780,
SapurV1A.0020s0720, SapurV1A.0310s0210, SapurV1A.1256s0020, SapurV1A.0449s0290, SapurV1A.0855s0030, SapurV1A.0557s0160, SapurV1A.0025s0810, SapurV1A.0684s0020, SapurV1A.0005s1390, SapurV1A.0036s0800, SapurV1A.2003s0050, SapurV1A.0145s0050, SapurV1A.0218s0150, SapurV1A.0019s0610, SapurV1A.1577s0020, SapurV1A.0001s1950, SapurV1A.0929s0010, SapurV1A.0640s0010, SapurV1A.0866s0040, SapurV1A.0126s0220, SapurV1A.0082s0400, SapurV1A.0297s0010, SapurV1A.0117s0220, SapurV1A.0872s0010, SapurV1A.0256s0250,
SapurV1A.0500s0080, SapurV1A.0072s0240, SapurV1A.0716s0160, SapurV1A.0650s0050, SapurV1A.2740s0010, SapurV1A.0454s0090, SapurV1A.0840s0020, SapurV1A.1766s0020, SapurV1A.0046s0100, SapurV1A.0390s0300, SapurV1A.0573s0120, SapurV1A.0144s0260, SapurV1A.0493s0270, SapurV1A.0015s0120, SapurV1A.0172s0050, SapurV1A.0050s0670, SapurV1A.0082s0170, SapurV1A.0094s0290, SapurV1A.0714s0040, SapurV1A.0284s0050, SapurV1A.0007s0210, SapurV1A.0273s0020, SapurV1A.0001s1840, SapurV1A.1182s0050, SapurV1A.0153s0370,
SapurV1A.0422s0220, SapurV1A.2986s0030, SapurV1A.1207s0010, SapurV1A.0534s0290, SapurV1A.0323s0140, SapurV1A.0081s0010, SapurV1A.0362s0020, SapurV1A.0264s0480, SapurV1A.1095s0010, SapurV1A.0134s0390, SapurV1A.0161s0250, SapurV1A.1424s0010, SapurV1A.0796s0040, SapurV1A.0776s0010, SapurV1A.1044s0050, SapurV1A.1581s0080, SapurV1A.1591s0020, SapurV1A.0213s0020, SapurV1A.0477s0150, SapurV1A.0117s0270, SapurV1A.0147s0030, SapurV1A.0137s0040, SapurV1A.0258s0310, SapurV1A.1221s0110, SapurV1A.2606s0020,
SapurV1A.1105s0100, SapurV1A.1289s0020, SapurV1A.0523s0220, SapurV1A.0672s0180, SapurV1A.0123s0160, SapurV1A.2555s0020, SapurV1A.0274s0050, SapurV1A.0310s0160, SapurV1A.3394s0020, SapurV1A.0388s0150, SapurV1A.0035s0080, SapurV1A.0101s0390, SapurV1A.0730s0150, SapurV1A.0625s0030, SapurV1A.0233s0250, SapurV1A.0282s0140, SapurV1A.0088s0250, SapurV1A.0221s0180, SapurV1A.2641s0010, SapurV1A.0539s0220, SapurV1A.0206s0120, SapurV1A.0032s0600, SapurV1A.0035s0060, SapurV1A.0722s0200, SapurV1A.0388s0220,
SapurV1A.0670s0150, SapurV1A.0079s0420, SapurV1A.1138s0090, SapurV1A.1910s0010, SapurV1A.0167s0330, SapurV1A.2841s0020, SapurV1A.1225s0090, SapurV1A.1203s0030, SapurV1A.0519s0130, SapurV1A.0589s0010, SapurV1A.0023s0820, SapurV1A.0267s0020, SapurV1A.0079s0270, SapurV1A.0042s0530, SapurV1A.3758s0010, SapurV1A.0971s0070, SapurV1A.0025s0590, SapurV1A.2412s0030, SapurV1A.0153s0580, SapurV1A.0009s0150, SapurV1A.3592s0010, SapurV1A.0054s0440, SapurV1A.0180s0280, SapurV1A.0507s0020, SapurV1A.0695s0040,
SapurV1A.1533s0100, SapurV1A.0167s0140, SapurV1A.0517s0090, SapurV1A.0952s0030, SapurV1A.0227s0100, SapurV1A.0070s0180, SapurV1A.0465s0080, SapurV1A.1759s0040, SapurV1A.1154s0020, SapurV1A.1284s0070, SapurV1A.2292s0010, SapurV1A.1433s0050, SapurV1A.0017s0320, SapurV1A.3758s0020, SapurV1A.0577s0050, SapurV1A.0066s0300, SapurV1A.0267s0030, SapurV1A.0023s0850, SapurV1A.0055s0040, SapurV1A.0549s0060, SapurV1A.0173s0290, SapurV1A.0477s0070, SapurV1A.0577s0010, SapurV1A.1759s0030, SapurV1A.0002s0670,
SapurV1A.0190s0010, SapurV1A.0802s0090, SapurV1A.1822s0030, SapurV1A.0869s0090, SapurV1A.0550s0010, SapurV1A.0310s0230, SapurV1A.4468s0010, SapurV1A.1906s0020, SapurV1A.0626s0120, SapurV1A.1926s0020, SapurV1A.2144s0010, SapurV1A.0033s0160, SapurV1A.0077s0510, SapurV1A.0395s0140, SapurV1A.1365s0110, SapurV1A.6297s0010, SapurV1A.4260s0020, SapurV1A.0239s0300, SapurV1A.0205s0120, SapurV1A.0031s0430, SapurV1A.0236s0360, SapurV1A.1240s0100, SapurV1A.3551s0010, SapurV1A.0236s0270, SapurV1A.0305s0130,
SapurV1A.1404s0030, SapurV1A.0775s0090, SapurV1A.0216s0020, SapurV1A.0001s2180, SapurV1A.1244s0060, SapurV1A.0879s0010, SapurV1A.0862s0110, SapurV1A.2070s0020, SapurV1A.0688s0010, SapurV1A.0212s0200, SapurV1A.0055s0360, SapurV1A.0198s0030, SapurV1A.1165s0030, SapurV1A.0580s0180, SapurV1A.0629s0120, SapurV1A.0174s0060, SapurV1A.0152s0500, SapurV1A.3018s0010, SapurV1A.2502s0020, SapurV1A.0909s0120, SapurV1A.0405s0090, SapurV1A.0061s0020, SapurV1A.0290s0080, SapurV1A.0029s0590, SapurV1A.0222s0430,
SapurV1A.0404s0060, SapurV1A.0356s0200, SapurV1A.0310s0190, SapurV1A.0743s0030, SapurV1A.7175s0010, SapurV1A.0047s0470, SapurV1A.0557s0280, SapurV1A.0157s0090, SapurV1A.0134s0180, SapurV1A.0577s0040, SapurV1A.0059s0460, SapurV1A.0163s0190, SapurV1A.0508s0160, SapurV1A.0023s0100, SapurV1A.0392s0290, SapurV1A.0263s0110, SapurV1A.0207s0160, SapurV1A.0045s0620, SapurV1A.1951s0040, SapurV1A.0009s0740, SapurV1A.2038s0010, SapurV1A.0053s0320, SapurV1A.5603s0010, SapurV1A.0057s0430, SapurV1A.2066s0010,
SapurV1A.2754s0020, SapurV1A.0637s0230, SapurV1A.0857s0230, SapurV1A.0032s0190, SapurV1A.0564s0020, SapurV1A.3185s0030, SapurV1A.0523s0020, SapurV1A.0189s0020, SapurV1A.5283s0010, SapurV1A.0298s0110, SapurV1A.0009s0350, SapurV1A.0149s0240, SapurV1A.0131s0040, SapurV1A.2116s0010, SapurV1A.1464s0060, SapurV1A.0594s0020, SapurV1A.0800s0130, SapurV1A.1320s0060, SapurV1A.0225s0130, SapurV1A.0083s0280, SapurV1A.0093s0340, SapurV1A.0272s0270, SapurV1A.0050s0270, SapurV1A.0077s0100, SapurV1A.7879s0010,
SapurV1A.0544s0250, SapurV1A.0191s0100, SapurV1A.1018s0130, SapurV1A.0509s0080, SapurV1A.0136s0430, SapurV1A.0456s0210, SapurV1A.5012s0010, SapurV1A.0140s0070, SapurV1A.0006s0810, SapurV1A.0036s0680, SapurV1A.1057s0040, SapurV1A.0128s0180, SapurV1A.0449s0230, SapurV1A.0339s0060, SapurV1A.0356s0260, SapurV1A.1944s0070, SapurV1A.0263s0100, SapurV1A.2320s0030, SapurV1A.0355s0050, SapurV1A.2658s0010, SapurV1A.0186s0220, SapurV1A.1139s0080, SapurV1A.1433s0010, SapurV1A.0010s0470, SapurV1A.0646s0050,
SapurV1A.0560s0090, SapurV1A.0166s0400, SapurV1A.0020s0090, SapurV1A.0587s0160, SapurV1A.1405s0020, SapurV1A.0023s0250, SapurV1A.2831s0010, SapurV1A.0320s0140, SapurV1A.0040s0130, SapurV1A.0087s0160, SapurV1A.1082s0010, SapurV1A.0433s0130, SapurV1A.0554s0260, SapurV1A.0149s0430, SapurV1A.2070s0010, SapurV1A.2367s0010, SapurV1A.0348s0220, SapurV1A.0001s1380, SapurV1A.1442s0020, SapurV1A.0303s0130, SapurV1A.0331s0030, SapurV1A.1083s0040, SapurV1A.0998s0030, SapurV1A.0032s0110, SapurV1A.0846s0090,
SapurV1A.2426s0010, SapurV1A.5157s0010, SapurV1A.1723s0030, SapurV1A.1104s0030, SapurV1A.0542s0030, SapurV1A.0575s0050, SapurV1A.0361s0190, SapurV1A.0040s0570, SapurV1A.3869s0010

Regulon: SapurV1A.0521s0050 targets
